Organism: Beta vulgaris
Source: MapMan bin assignment (PLAZA 5.0)

Monoacylglycerol (6):
EL10Ac2g03471, EL10Ac2g04581, EL10Ac5g10682, EL10Ac6g14389, EL10Ac7g17472, EL10Ac8g20295

Subgroup 2 (9):
EL10Ac9g22820, EL10Ac6g15737, EL10Ac3g07180, EL10Ac7g18242, EL10Ac9g22267, EL10Ac8g18902, EL10Ac6g15739, EL10Ac8g20465, EL10Ac6g15372

MapMan bin: Lipid metabolism > lipid degradation > triacylglycerol lipase activities
Identifier: 5.7.1
Parent bin: Lipid metabolism > lipid degradation
Child terms with annotated genes: Lipid metabolism > lipid degradation > triacylglycerol lipase activities > monoacylglycerol lipase (6); Lipid metabolism > lipid degradation > triacylglycerol lipase activities > diacyl-/triacylglycerol lipase activities (9)
